Path2Models BMID000000142018: D-Glutamine and D-glutamate metabolism
Organism: Hydra magnipapillata
3 reactions and 5 genes.
The model assigns no subsystems; reactions are grouped by the KEGG pathway of their KEGG reaction, so a group may be only a fragment of its pathway. Arrows are two-way because the pipeline did not curate directions.

1. L-Glutamine amidohydrolase, EC 1.4.1.13, 1.4.7.1, 3.5.1.2, 3.5.1.38, 4.3.3.6, 6.3.5.4, 6.3.5.5
   H2O + L-glutamine zwitterion <=> NH4(+) + L-glutamate  (intracellular)
   Genes: 100206852 or 100208385 or 100209458 or 100212131
   KEGG R00256

2. L-glutamate:NAD+ oxidoreductase (deaminating), EC 1.4.1.2, 1.4.1.3, 1.4.1.4
   H2O + NAD(+) + L-glutamate <=> H(+) + NADH(2-) + NH4(+) + 2-oxoglutarate  (intracellular)
   Genes: 100210563
   KEGG R00243

3. L-Glutamate:NADP+ oxidoreductase (deaminating), EC 1.4.1.13, 1.4.1.2, 1.4.1.3, 1.4.1.4
   H2O + NADP(+) + L-glutamate <=> H(+) + NH4(+) + 2-oxoglutarate + NADPH  (intracellular)
   Genes: 100210563
   KEGG R00248

Genes: 100210563, 100206852, 100208385, 100209458, 100212131